Pathway: Porphyrin metabolism - Streptomyces goshikiensis
KEGG pathway sgk00860
Organism: Streptomyces goshikiensis (Prokaryotes > Bacteria > Actinomycetota > Streptomyces)
Genes are placed on KEGG's reference pathway by orthology. The organism may not use every step.
Class: Metabolism > Metabolism of cofactors and vitamins

[Cobalamin biosynthesis, cobyrinate a,c-diamide => cobalamin (module M00122, complete in this genome)]
1. Cob(II)yrinate a,c diamide => Adenosyl cobyrinate a,c diamide. 2 ATP + 2 Cob(II)yrinate a,c diamide + [Reduced NADPH---hemoprotein reductase] <=> 2 Triphosphate + 2 Adenosyl cobyrinate a,c diamide + [Oxidized NADPH---hemoprotein reductase] (R12184, EC 2.5.1.17). Catalysed by cob(I)alamin adenosyltransferase: PET44_22355; cob(I)alamin adenosyltransferase: cobO (PET44_08260).
2. Adenosyl cobyrinate a,c diamide => Adenosyl cobyrinate hexaamide. Adenosyl cobyrinate a,c diamide + 4 L-Glutamine + 4 ATP + 4 H2O <=> Adenosyl cobyrinate hexaamide + 4 L-Glutamate + 4 Orthophosphate + 4 ADP (R05225, EC 6.3.5.10). Catalysed by adenosylcobyric acid synthase: PET44_08250.
3. Adenosyl cobyrinate hexaamide => Adenosyl cobinamide. ATP + Adenosyl cobyrinate hexaamide + (R)-1-Aminopropan-2-ol <=> ADP + Orthophosphate + Adenosyl cobinamide (R07302, EC 6.3.1.10). Catalysed by adenosylcobinamide-phosphate synthase: PET44_08245.
4. Adenosyl cobinamide => Adenosyl cobinamide phosphate. Adenosyl cobinamide + ATP <=> Adenosyl cobinamide phosphate + ADP (R05221, EC 2.7.1.156). Catalysed by adenosylcobinamide kinase / adenosylcobinamide-phosphate guanylyltransferase: PET44_09725. Alternatively: Adenosyl cobinamide + GTP <=> Adenosyl cobinamide phosphate + GDP (R06558, EC 2.7.1.156). Catalysed by adenosylcobinamide kinase / adenosylcobinamide-phosphate guanylyltransferase: PET44_09725.
  Alternative to steps 3-4: Adenosyl cobyrinate hexaamide => Adenosyl cobinamide phosphate. Adenosyl cobyrinate hexaamide + D-1-Aminopropan-2-ol O-phosphate + ATP <=> Adenosyl cobinamide phosphate + ADP + Orthophosphate (R06529, EC 6.3.1.10). Catalysed by adenosylcobinamide-phosphate synthase: PET44_08245.
5. Adenosyl cobinamide phosphate => Adenosine-GDP-cobinamide. Adenosyl cobinamide phosphate + GTP <=> Adenosine-GDP-cobinamide + Diphosphate (R05222, EC 2.7.7.62). Catalysed by adenosylcobinamide kinase / adenosylcobinamide-phosphate guanylyltransferase: PET44_09725.
6. New starting compound: Dimethylbenzimidazole => N1-(5-Phospho-alpha-D-ribosyl)-5,6-dimethylbenzimidazole. Nicotinate D-ribonucleotide + Dimethylbenzimidazole <=> Nicotinate + N1-(5-Phospho-alpha-D-ribosyl)-5,6-dimethylbenzimidazole + H+ (R04148, EC 2.4.2.21). Catalysed by nicotinate-nucleotide--dimethylbenzimidazole phosphoribosyltransferase: cobT (PET44_06730), cobT (PET44_09730).
7. N1-(5-Phospho-alpha-D-ribosyl)-5,6-dimethylbenzimidazole => alpha-Ribazole. N1-(5-Phospho-alpha-D-ribosyl)-5,6-dimethylbenzimidazole + H2O <=> alpha-Ribazole + Orthophosphate (R04594, EC 3.1.3.73). Catalysed by ribonuclease H / adenosylcobalamin/alpha-ribazole phosphatase: PET44_10275.
8. Adenosine-GDP-cobinamide + alpha-Ribazole => Cobamide coenzyme. Cobamide coenzyme + GMP <=> Adenosine-GDP-cobinamide + alpha-Ribazole (R05223, EC 2.7.8.26). Catalysed by adenosylcobinamide-GDP ribazoletransferase: PET44_09690.

[Heme biosynthesis, bacteria, glutamyl-tRNA => coproporphyrin III => heme (module M00926, complete in this genome)]
1. L-Glutamyl-tRNA(Glu) => (S)-4-Amino-5-oxopentanoate. L-Glutamyl-tRNA(Glu) + NADPH + H+ <=> (S)-4-Amino-5-oxopentanoate + tRNA(Glu) + NADP+ (R04109, EC 1.2.1.70). Catalysed by glutamyl-tRNA reductase: PET44_18625.
2. (S)-4-Amino-5-oxopentanoate => 5-Aminolevulinate. 5-Aminolevulinate <=> (S)-4-Amino-5-oxopentanoate (R02272, EC 5.4.3.8). Catalysed by glutamate-1-semialdehyde 2,1-aminomutase: hemL (PET44_18750).
3. 5-Aminolevulinate => Porphobilinogen. 2 5-Aminolevulinate <=> Porphobilinogen + 2 H2O (R00036, EC 4.2.1.24). Catalysed by porphobilinogen synthase: hemB (PET44_18640).
4. Porphobilinogen => Hydroxymethylbilane. 4 Porphobilinogen + H2O <=> Hydroxymethylbilane + 4 Ammonia (R00084, EC 2.5.1.61). Catalysed by hydroxymethylbilane synthase: hemC (PET44_18630), hemC (PET44_01415).
5. Hydroxymethylbilane => Uroporphyrinogen III. Hydroxymethylbilane <=> Uroporphyrinogen III + H2O (R03165, EC 4.2.1.75). Catalysed by uroporphyrinogen-III synthase: PET44_12815; uroporphyrinogen III methyltransferase / synthase: PET44_18635.
6. Uroporphyrinogen III => Coproporphyrinogen III. Uroporphyrinogen III <=> Coproporphyrinogen III + 4 CO2 (R03197, EC 4.1.1.37). Catalysed by uroporphyrinogen decarboxylase: hemE (PET44_25060).
7. Coproporphyrinogen III => Coproporphyrin III. Coproporphyrinogen III + 3 Oxygen <=> Coproporphyrin III + 3 Hydrogen peroxide (R04178, EC 1.3.3.15). Catalysed by protoporphyrinogen/coproporphyrinogen III oxidase: hemG (PET44_25085).
8. Coproporphyrin III => Fe-coproporphyrin III. Fe-coproporphyrin III + 2 H+ <=> Coproporphyrin III + Fe2+ (R11329, EC 4.99.1.9). Catalysed by protoporphyrin/coproporphyrin ferrochelatase: PET44_24545.
9. Fe-coproporphyrin III => Heme. Fe-coproporphyrin III + 2 Hydrogen peroxide <=> Heme + 2 CO2 + 4 H2O (R11522, EC 1.3.98.5). Catalysed by hydrogen peroxide-dependent heme synthase: PET44_25090.

[Siroheme biosynthesis, glutamyl-tRNA => siroheme (module M00846, complete in this genome)]
1. L-Glutamyl-tRNA(Glu) => (S)-4-Amino-5-oxopentanoate. Reaction R04109 (PET44_18625), as in step 1 of module M00926.
2. (S)-4-Amino-5-oxopentanoate => 5-Aminolevulinate. Reaction R02272 (hemL), as in step 2 of module M00926.
3. 5-Aminolevulinate => Porphobilinogen. Reaction R00036 (hemB), as in step 3 of module M00926.
4. Porphobilinogen => Hydroxymethylbilane. Reaction R00084 (hemC), as in step 4 of module M00926.
5. Hydroxymethylbilane => Uroporphyrinogen III. Reaction R03165 (PET44_12815, PET44_18635), as in step 5 of module M00926.
6. Uroporphyrinogen III => Precorrin 2. 2 S-Adenosyl-L-methionine + Uroporphyrinogen III <=> 2 S-Adenosyl-L-homocysteine + Precorrin 2 (R03194, EC 2.1.1.107). Catalysed by uroporphyrin-III C-methyltransferase / precorrin-2 dehydrogenase / sirohydrochlorin ferrochelatase: cobA (PET44_06725); uroporphyrinogen III methyltransferase / synthase: PET44_18635.
7. Precorrin 2 => Sirohydrochlorin. Precorrin 2 + NAD+ <=> Sirohydrochlorin + NADH + H+ (R03947, EC 1.3.1.76). Catalysed by uroporphyrin-III C-methyltransferase / precorrin-2 dehydrogenase / sirohydrochlorin ferrochelatase: cobA.
8. Sirohydrochlorin => Siroheme. Siroheme + 2 H+ <=> Fe2+ + Sirohydrochlorin (R02864, EC 4.99.1.4). Catalysed by uroporphyrin-III C-methyltransferase / precorrin-2 dehydrogenase / sirohydrochlorin ferrochelatase: cobA.

[Cobalamin biosynthesis, aerobic, uroporphyrinogen III => precorrin 2 => cobyrinate a,c-diamide (module M00925, partly present)]
1. Uroporphyrinogen III => Precorrin 2. Reaction R03194 (cobA, PET44_18635), as in step 6 of module M00846.
2. Precorrin 2 => Precorrin 3A. S-Adenosyl-L-methionine + Precorrin 2 <=> S-Adenosyl-L-homocysteine + Precorrin 3A + H+ (R03948, EC 2.1.1.130). Catalysed by precorrin-2 C20-methyltransferase / precorrin-3B C17-methyltransferase: PET44_25510.
3. Precorrin 3A => Precorrin 3B. Precorrin 3A + Oxygen + NADH + H+ <=> Precorrin 3B + NAD+ + H2O (R05217, EC 1.14.13.83). Catalysed by precorrin-3B synthase: PET44_25500.
4. Precorrin 3B => Precorrin 4. S-Adenosyl-L-methionine + Precorrin 3B <=> S-Adenosyl-L-homocysteine + Precorrin 4 (R05180, EC 2.1.1.131). Catalysed by precorrin-2 C20-methyltransferase / precorrin-3B C17-methyltransferase: PET44_25510.
5. Precorrin 4 => Precorrin 5. S-Adenosyl-L-methionine + Precorrin 4 <=> S-Adenosyl-L-homocysteine + Precorrin 5 (R05181, EC 2.1.1.133). Catalysed by precorrin-4/cobalt-precorrin-4 C11-methyltransferase: cobM (PET44_25520).
6. Precorrin 5 => Precorrin 6X. Precorrin 6X + Acetate + S-Adenosyl-L-homocysteine <=> Precorrin 5 + S-Adenosyl-L-methionine + H2O (R05219, EC 2.1.1.152). Catalysed by precorrin-6A synthase: cobF (PET44_05495).
7. Precorrin 6X => Precorrin 6Y. Precorrin 6Y + NADP+ <=> Precorrin 6X + NADPH + H+ (R05150, EC 1.3.1.54). Catalysed by precorrin-6A/cobalt-precorrin-6A reductase: PET44_25515.
8. Precorrin 6Y => Precorrin 8X. 2 S-Adenosyl-L-methionine + Precorrin 6Y <=> 2 S-Adenosyl-L-homocysteine + Precorrin 8X + CO2 (R05149, EC 2.1.1.132). Catalysed by precorrin-6B C5,15-methyltransferase / cobalt-precorrin-6B C5,C15-methyltransferase: cbiE (PET44_25525), cbiE (PET44_06735).
9. Precorrin 8X <=> Hydrogenobyrinate (R05177, EC 5.4.99.61). Catalysed by precorrin-8X/cobalt-precorrin-8 methylmutase: PET44_25505.
10. Hydrogenobyrinate => Hydrogenobyrinate a,c diamide. Hydrogenobyrinate + 2 L-Glutamine + 2 ATP + 2 H2O <=> Hydrogenobyrinate a,c diamide + 2 Orthophosphate + 2 L-Glutamate + 2 ADP (R05224, EC 6.3.5.9). Catalysed by cobyrinic acid a,c-diamide synthase: PET44_08265.
11. Hydrogenobyrinate a,c diamide => Cob(II)yrinate a,c diamide. Hydrogenobyrinate a,c diamide + Cobalt ion + ATP + H2O <=> Cob(II)yrinate a,c diamide + Orthophosphate + ADP + H+ (R05227, EC 6.6.1.2). Catalysed by cobaltochelatase CobN: cobN (PET44_25495).

[Heme biosynthesis, plants and bacteria, glutamate => heme (module M00121, partly present)]
1. L-Glutamate => L-Glutamyl-tRNA(Glu). tRNA(Glu) + L-Glutamate + ATP <=> L-Glutamyl-tRNA(Glu) + Diphosphate + AMP (R05578, EC 6.1.1.17). Catalysed by glutamyl-tRNA synthetase: gltX (PET44_23245).
2. L-Glutamyl-tRNA(Glu) => (S)-4-Amino-5-oxopentanoate. Reaction R04109 (PET44_18625), as in step 1 of module M00926.
3. (S)-4-Amino-5-oxopentanoate => 5-Aminolevulinate. Reaction R02272 (hemL), as in step 2 of module M00926.
4. 5-Aminolevulinate => Porphobilinogen. Reaction R00036 (hemB), as in step 3 of module M00926.
5. Porphobilinogen => Hydroxymethylbilane. Reaction R00084 (hemC), as in step 4 of module M00926.
6. Hydroxymethylbilane => Uroporphyrinogen III. Reaction R03165 (PET44_12815, PET44_18635), as in step 5 of module M00926.
7. Uroporphyrinogen III => Coproporphyrinogen III. Reaction R03197 (hemE), as in step 6 of module M00926.
8. Coproporphyrinogen III => Protoporphyrinogen IX. Reaction R03220 or R06895. No gene is listed for this step.
9. Protoporphyrinogen IX => Protoporphyrin. Protoporphyrinogen IX + 3 Oxygen <=> Protoporphyrin + 3 Hydrogen peroxide (R03222, EC 1.3.3.4). Catalysed by protoporphyrinogen/coproporphyrinogen III oxidase: hemG. Alternatively: Protoporphyrinogen IX + 3 Quinone <=> Protoporphyrin + 3 Hydroquinone (R09489, EC 1.3.5.3). Catalysed by menaquinone-dependent protoporphyrinogen oxidase: PET44_00735.
10. Protoporphyrin => Heme. Protoporphyrin + Fe2+ <=> Heme + 2 H+ (R00310, EC 4.98.1.1). Catalysed by protoporphyrin/coproporphyrin ferrochelatase: PET44_24545.

[Further reactions]
  Cobalt-sirohydrochlorin => Cobalt-factor III. Cobalt-sirohydrochlorin + S-Adenosyl-L-methionine <=> Cobalt-factor III + S-Adenosyl-L-homocysteine (R05808, EC 2.1.1.151). Catalysed by precorrin-2 C20-methyltransferase / precorrin-3B C17-methyltransferase: PET44_25510.
  Cobalt-precorrin 4 => Cobalt-precorrin 5A. Cobalt-precorrin 4 + S-Adenosyl-L-methionine <=> Cobalt-precorrin 5A + S-Adenosyl-L-homocysteine (R05810, EC 2.1.1.271). Catalysed by precorrin-4/cobalt-precorrin-4 C11-methyltransferase: cobM.
  Cobalt-precorrin 6 => Cobalt-dihydro-precorrin 6. Cobalt-precorrin 6 + NADH + H+ <=> Cobalt-dihydro-precorrin 6 + NAD+ (R05812, EC 1.3.1.106). Catalysed by precorrin-6A/cobalt-precorrin-6A reductase: PET44_25515.
  Cobalt-dihydro-precorrin 6 => Cobalt-precorrin 7. Cobalt-dihydro-precorrin 6 + S-Adenosyl-L-methionine <=> Cobalt-precorrin 7 + S-Adenosyl-L-homocysteine + CO2 (R07774, EC 2.1.1.196). Catalysed by precorrin-6B C5,15-methyltransferase / cobalt-precorrin-6B C5,C15-methyltransferase: cbiE.
  Cobalt-precorrin 7 => Cobalt-precorrin 8. Cobalt-precorrin 7 + S-Adenosyl-L-methionine <=> Cobalt-precorrin 8 + S-Adenosyl-L-homocysteine (R07775, EC 2.1.1.289). Catalysed by precorrin-6B C5,15-methyltransferase / cobalt-precorrin-6B C5,C15-methyltransferase: cbiE.
  Cobalt-precorrin 8 <=> Cobyrinate (R05814, EC 5.4.99.60). Catalysed by precorrin-8X/cobalt-precorrin-8 methylmutase: PET44_25505.
  Cobyrinate => Cob(II)yrinate a,c diamide. Cobyrinate + 2 L-Glutamine + 2 ATP + 2 H2O <=> Cob(II)yrinate a,c diamide + 2 L-Glutamate + 2 ADP + 2 Orthophosphate (R05815, EC 6.3.5.11). Catalysed by cobyrinic acid a,c-diamide synthase: PET44_08265.
  Cob(I)yrinate a,c diamide => Adenosyl cobyrinate a,c diamide. Cob(I)yrinate a,c diamide + ATP <=> Adenosyl cobyrinate a,c diamide + Triphosphate (R05220, EC 2.5.1.17). Catalysed by cob(I)alamin adenosyltransferase: PET44_22355; cob(I)alamin adenosyltransferase: cobO.
  Uroporphyrinogen I => Coproporphyrinogen I. Uroporphyrinogen I <=> Coproporphyrinogen I + 4 CO2 (R04972, EC 4.1.1.37). Catalysed by uroporphyrinogen decarboxylase: hemE.
  Protoporphyrin => Magnesium protoporphyrin. ATP + Protoporphyrin + Magnesium cation + H2O <=> ADP + Orthophosphate + Magnesium protoporphyrin + 2 H+ (R03877, EC 6.6.1.1). Catalysed by magnesium chelatase subunit D: PET44_08255.
  Fe2+ => Fe3+. Oxygen + 4 Fe2+ + 4 H+ <=> 4 Fe3+ + 2 H2O (R00078, EC 1.16.3.1). Catalysed by bacterioferritin: bfr (PET44_09450); multicopper oxidase: PET44_10090.
  Biliverdin => Bilirubin. Bilirubin + Oxidised coenzyme F420-(gamma-Glu)n <=> Biliverdin + Reduced coenzyme F420-(gamma-Glu)n (R12481, EC 1.3.98.-). Catalysed by F420H(2)-dependent biliverdin reductase: PET44_17390.
  Heme => Heme O. Heme + H2O + trans,trans-Farnesyl diphosphate <=> Heme O + Diphosphate (R07411, EC 2.5.1.141). Catalysed by heme o synthase: PET44_08480.
  Heme O => Heme A. Heme O + H2O + 2 Acceptor <=> Heme A + 2 Reduced acceptor (R07412, EC 1.17.99.9). Catalysed by heme a synthase: PET44_08465.
  Heme => Biliverdin + Fe2+. Heme + 6 Reduced ferredoxin + 3 Oxygen + 6 H+ <=> Biliverdin + Fe2+ + CO + 6 Oxidized ferredoxin + 3 H2O (R11579, EC 1.14.15.20). Catalysed by heme oxygenase (biliverdin-producing, ferredoxin): PET44_10165.
  Cob(I)alamin => Cobamide coenzyme. ATP + Cob(I)alamin <=> Triphosphate + Cobamide coenzyme (R01492, EC 2.5.1.17). Catalysed by cob(I)alamin adenosyltransferase: PET44_22355; cob(I)alamin adenosyltransferase: cobO.
  Cobinamide => Adenosyl cobinamide. ATP + Cobinamide <=> Triphosphate + Adenosyl cobinamide (R07268, EC 2.5.1.17). Catalysed by cob(I)alamin adenosyltransferase: PET44_22355; cob(I)alamin adenosyltransferase: cobO.

[Modules complete in this genome]
  Cobalamin biosynthesis, cobyrinate a,c-diamide => cobalamin (M00122)
  Siroheme biosynthesis, glutamyl-tRNA => siroheme (M00846)
  Heme biosynthesis, bacteria, glutamyl-tRNA => coproporphyrin III => heme (M00926)
